Receptor: GALR1
Organism: Gallus gallus

Ligands in cell-cell communication lists:
GAL (Galanin): listed by ConnectomeDB2025; inferred from the human pair; PMID 11481429, 11600206, 24517231, 7524088, 8617199, 9168941, 9722565, 9808667